Organism: Oryza sativa Japonica Group
Source: MapMan bin assignment (MapMan store resource 541)

Genes assigned to this bin (6):
LOC107278054 LOC107278385 LOC107278458 LOC4325520 LOC9271635 LOC_Os03g26070

MapMan bin: RNA biosynthesis > transcriptional regulation > transcriptional repression > transcriptional repressor (TIE/SPL)
Identifier: 15.5.51.4
Parent bin: RNA biosynthesis > transcriptional regulation > transcriptional repression
